Nucleotide interconversion in Lachnospiraceae nov ERR1022398
Subsystem of AGORA2 Lachnospiraceae nov ERR1022398, a genome-scale metabolic model of Lachnospiraceae nov ERR1022398, version 2.01. It holds 27 reactions and 27 genes.
Reactions are grouped by the subsystem they have in other AGORA2 strains.

1. Adenylate Kinase, EC 2.7.4.3
   AMP + ATP ⇌ 2 ADP  (cytoplasm)
   Genes: ERR1022398.contigs.RAST.CDS.1335

2. adenylate kinase (Inorganic triphosphate), EC 2.7.4.3
   AMP + triphosphate(5-) ⇌ ADP + Diphosphate  (cytoplasm)
   Genes: ERR1022398.contigs.RAST.CDS.1335

3. Adenylosuccinate Synthase, EC 6.3.4.4
   L-aspartate + GTP + IMP → N6-(1,2-Dicarboxyethyl)-AMP + GDP + 2 H+ + phosphate  (cytoplasm)
   Genes: ERR1022398.contigs.RAST.CDS.1403

4. 3, 5-Bisphosphate Nucleotidase, EC 3.1.3.7, 3.1.3.97
   H2O + adenosine 3,5-bismonophosphate(4-) → AMP + phosphate  (cytoplasm)

5. ITPcytidine 5-phosphotransferase, EC 2.7.4.14
   Cytidine + ITP(3-) → CMP + H+ + IDP(3-)  (cytoplasm)
   Genes: ERR1022398.contigs.RAST.CDS.893 or ERR1022398.contigs.RAST.CDS.1987 or ERR1022398.contigs.RAST.CDS.311 or ERR1022398.contigs.RAST.CDS.2824 or ERR1022398.contigs.RAST.CDS.2017 or ERR1022398.contigs.RAST.CDS.407 or ERR1022398.contigs.RAST.CDS.2507 or ERR1022398.contigs.RAST.CDS.2258 or ERR1022398.contigs.RAST.CDS.972

6. Cytidylate Kinase (CMP), EC 2.7.4.14, 2.7.4.25
   ATP + CMP ⇌ ADP + CDP  (cytoplasm)
   Genes: ERR1022398.contigs.RAST.CDS.311 or ERR1022398.contigs.RAST.CDS.1987 or ERR1022398.contigs.RAST.CDS.893 or ERR1022398.contigs.RAST.CDS.972 or ERR1022398.contigs.RAST.CDS.2258 or ERR1022398.contigs.RAST.CDS.2824 or ERR1022398.contigs.RAST.CDS.2017 or ERR1022398.contigs.RAST.CDS.2507 or ERR1022398.contigs.RAST.CDS.407

7. Nucleoside-Diphosphate Kinase (ATP:CDP), EC 2.7.4.6
   ATP + CDP ⇌ ADP + CTP  (cytoplasm)

8. ribonucleoside-triphosphate reductase (CTP), EC 1.17.4.2
   CTP + Reduced thioredoxin → dCTP + H2O + Oxidized thioredoxin  (cytoplasm)
   Genes: ERR1022398.contigs.RAST.CDS.2978 or ERR1022398.contigs.RAST.CDS.1896

9. Cytidylate Kinase (dCMP), EC 2.7.4.13, 2.7.4.14, 2.7.4.25
   ATP + dCMP ⇌ ADP + dCDP  (cytoplasm)
   Genes: ERR1022398.contigs.RAST.CDS.972 or ERR1022398.contigs.RAST.CDS.2258 or ERR1022398.contigs.RAST.CDS.2824 or ERR1022398.contigs.RAST.CDS.2017 or ERR1022398.contigs.RAST.CDS.407 or ERR1022398.contigs.RAST.CDS.2507 or ERR1022398.contigs.RAST.CDS.1987 or ERR1022398.contigs.RAST.CDS.311 or ERR1022398.contigs.RAST.CDS.893

10. Deoxyguanylate Kinase (dGMP:ATP), EC 2.7.4.12, 2.7.4.13, 2.7.4.8
   ATP + dGMP ⇌ ADP + dGDP  (cytoplasm)
   Genes: ERR1022398.contigs.RAST.CDS.654

11. hypoxanthine dehydrogenase, EC 1.17.1.4
   H2O + Hypoxanthine + NAD+ → H+ + NADH + Xanthine  (cytoplasm)
   Genes: ERR1022398.contigs.RAST.CDS.2953 or ERR1022398.contigs.RAST.CDS.765 or ERR1022398.contigs.RAST.CDS.2953

12. IMP Dehydrogenase, EC 1.1.1.205
   H2O + IMP + NAD+ → H+ + NADH + Xanthosine 5-phosphate  (cytoplasm)
   Genes: ERR1022398.contigs.RAST.CDS.806 or ERR1022398.contigs.RAST.CDS.494

13. GMP Synthase, EC 6.3.5.2
   ATP + L-glutamine + H2O + Xanthosine 5-phosphate → AMP + L-glutamate + GMP + 2 H+ + Diphosphate  (cytoplasm)
   Genes: ERR1022398.contigs.RAST.CDS.224

14. Guanylate Kinase (GMP:ATP), EC 2.7.4.8
   ATP + GMP ⇌ ADP + GDP  (cytoplasm)
   Genes: ERR1022398.contigs.RAST.CDS.654

15. guanylate kinase (GMPdATP), EC 2.7.4.8
   dATP + GMP ⇌ dADP + GDP  (cytoplasm)
   Genes: ERR1022398.contigs.RAST.CDS.654

16. ATP:AMP Phosphotransferase Ec:2.7.4.11
   ATP + dAMP(2-) ⇌ ADP + dADP  (cytoplasm)
   Genes: ERR1022398.contigs.RAST.CDS.1335

17. Nucleoside-Diphosphate Kinase (ATP:GDP), EC 2.7.4.6
   ATP + GDP ⇌ ADP + GTP  (cytoplasm)

18. Nucleoside-Diphosphate Kinase (ATP:UDP), EC 2.7.4.6
   ATP + UDP ⇌ ADP + UTP  (cytoplasm)

19. CTP Synthase (NH3), EC 6.3.4.2
   ATP + Ammonium + UTP → ADP + CTP + 2 H+ + phosphate  (cytoplasm)
   Genes: ERR1022398.contigs.RAST.CDS.1598

20. ribonucleoside-triphosphate reductase (UTP), EC 1.17.4.2
   Reduced thioredoxin + UTP → dUTP + H2O + Oxidized thioredoxin  (cytoplasm)
   Genes: ERR1022398.contigs.RAST.CDS.2978 or ERR1022398.contigs.RAST.CDS.1896

21. ribonucleoside-triphosphate reductase (ATP), EC 1.17.4.2
   ATP + Reduced thioredoxin → dATP + H2O + Oxidized thioredoxin  (cytoplasm)
   Genes: ERR1022398.contigs.RAST.CDS.1896 or ERR1022398.contigs.RAST.CDS.2978

22. ribonucleoside-triphosphate reductase (GTP), EC 1.17.4.2
   GTP + Reduced thioredoxin → dGTP + H2O + Oxidized thioredoxin  (cytoplasm)
   Genes: ERR1022398.contigs.RAST.CDS.1896 or ERR1022398.contigs.RAST.CDS.2978

23. Sulfate Adenylyltransferase, EC 2.7.7.4
   ATP + H+ + sulfate → 5-adenylyl sulfate(2-) + Diphosphate  (cytoplasm)
   Genes: ERR1022398.contigs.RAST.CDS.2019 or ERR1022398.contigs.RAST.CDS.2620 or ERR1022398.contigs.RAST.CDS.2619 or ERR1022398.contigs.RAST.CDS.2020

24. Thymidylate Synthase, EC 2.1.1.45
   dUMP + 5,10-Methylenetetrahydrofolate → 7,8-Dihydrofolate + dTMP  (cytoplasm)
   Genes: ERR1022398.contigs.RAST.CDS.774

25. DTMP Kinase, EC 2.7.4.12, 2.7.4.13, 2.7.4.9
   ATP + dTMP → ADP + dTDP  (cytoplasm)
   Genes: ERR1022398.contigs.RAST.CDS.1360 or ERR1022398.contigs.RAST.CDS.1487

26. Nucleoside-Diphosphate Kinase (ATP:dTDP), EC 2.7.4.6
   ATP + dTDP ⇌ ADP + dTTP  (cytoplasm)

27. uridylate kinase (UMP), EC 2.7.4.22
   ATP + UMP → ADP + UDP  (cytoplasm)

Genes: ERR1022398.contigs.RAST.CDS.1335, ERR1022398.contigs.RAST.CDS.1403, ERR1022398.contigs.RAST.CDS.1598, ERR1022398.contigs.RAST.CDS.893, ERR1022398.contigs.RAST.CDS.1987, ERR1022398.contigs.RAST.CDS.311, ERR1022398.contigs.RAST.CDS.2824, ERR1022398.contigs.RAST.CDS.2017, ERR1022398.contigs.RAST.CDS.407, ERR1022398.contigs.RAST.CDS.2507, ERR1022398.contigs.RAST.CDS.2258, ERR1022398.contigs.RAST.CDS.972, ERR1022398.contigs.RAST.CDS.654, ERR1022398.contigs.RAST.CDS.1360, ERR1022398.contigs.RAST.CDS.1487, ERR1022398.contigs.RAST.CDS.224, ERR1022398.contigs.RAST.CDS.2953, ERR1022398.contigs.RAST.CDS.765, ERR1022398.contigs.RAST.CDS.806, ERR1022398.contigs.RAST.CDS.494, ERR1022398.contigs.RAST.CDS.1896, ERR1022398.contigs.RAST.CDS.2978, ERR1022398.contigs.RAST.CDS.2019, ERR1022398.contigs.RAST.CDS.2620, ERR1022398.contigs.RAST.CDS.2619, ERR1022398.contigs.RAST.CDS.2020, ERR1022398.contigs.RAST.CDS.774